# Secondary metabolism > terpenoids > terpenoid synthesis > carotenoid metabolism

Organism: Ostreococcus lucimarinus
Source: MapMan bin assignment (Mercator4 X4, Ensembl Plants 39)

Secondary metabolism > terpenoids > terpenoid synthesis > carotenoid metabolism > PSY phytoene synthase (2):
- OSTLU_12559 (hypothetical protein)
- OSTLU_5449 (predicted protein)

Secondary metabolism > terpenoids > terpenoid synthesis > carotenoid metabolism > PDS phytoene desaturase (2):
AOX5 OSTLU_38345

Secondary metabolism > terpenoids > terpenoid synthesis > carotenoid metabolism > LCY-e lycopene epsilon cyclase (1):
- OSTLU_43511 (hypothetical protein)

Secondary metabolism > terpenoids > terpenoid synthesis > carotenoid metabolism > LCY-b lycopene beta cyclase (1):
OSTLU_43800

Secondary metabolism > terpenoids > terpenoid synthesis > carotenoid metabolism > xanthophyll synthesis (7):
- OSTLU_28225 (predicted protein)
- OSTLU_33533 (predicted protein)
- OSTLU_8856 (predicted protein)
- OSTLU_9013 (predicted protein)
- OSTLU_93971 (predicted protein)
- VDE (violaxanthin de-epoxidase, chloroplast precursor)
- ZEP (zeaxanthin epoxidase (ABA1) (NPQ2))

Identifier: 9.1.3.4
Parent bin: Secondary metabolism > terpenoids > terpenoid synthesis
Child terms with annotated genes: Secondary metabolism > terpenoids > terpenoid synthesis > carotenoid metabolism > PSY phytoene synthase (2); Secondary metabolism > terpenoids > terpenoid synthesis > carotenoid metabolism > PDS phytoene desaturase (2); Secondary metabolism > terpenoids > terpenoid synthesis > carotenoid metabolism > LCY-e lycopene epsilon cyclase (1); Secondary metabolism > terpenoids > terpenoid synthesis > carotenoid metabolism > LCY-b lycopene beta cyclase (1); Secondary metabolism > terpenoids > terpenoid synthesis > carotenoid metabolism > xanthophyll synthesis (7)
